Fatty Acid Degradation in Sanguibacter gelidistatuariae ISLP 3
Subsystem of EMBL GEMs Sanguibacter gelidistatuariae ISLP 3, a genome-scale metabolic model of Sanguibacter gelidistatuariae ISLP 3. It holds 3 reactions and 3 genes.
The model file names no subsystems; reactions are grouped by the subsystem or pathway that their identifiers have in BiGG, VMH, KEGG or MetaCyc, so a group may be only a fragment of its pathway.

reaction | equation | compartment | EC | gene rule | PMID
Acyl-CoA dehydrogenase (butanoyl-CoA) | Crotonoyl-CoA + H+ + NADH -> Butanoyl-CoA + NAD+ | cytosol | 1.3.99.2 | WP_093182878.1 | -
Acyl-CoA dehydrogenase (hexanoyl-CoA) | H+ + Trans-Hex-2-enoyl-CoA + NADH -> Hexanoyl-CoA (n-C6:0CoA) + NAD+ | cytosol | 1.3.1.44 | WP_093182878.1 | -
Fatty acid  CoA ligase  tetradecanoate | ATP + CoA + Tetradecanoate (n-C14:0) -> AMP + Diphosphate + Tetradecanoyl-CoA (n-C14:0CoA) | cytosol | - | WP_093181899.1 or WP_093182916.1 | -